TRNA-queuosine biosynthesis in Massilia yuzhufengensis

Class: tRNA modification. Proteins placed by automatic annotation (unreviewed entries).

Member: preQ1 synthase (EC 1.7.1.13). Genes: queF (SAMN05216204_11420, A0A1I1NTB9)
  7-aminomethyl-7-carbaguanine + 2 NADP(+) = 7-cyano-7-carbaguanine + 2 NADPH + 3 H(+) [RHEA:13409]
Member: tRNA-guanosine(34) preQ1 transglycosylase (EC 2.4.2.29). Genes: tgt (SAMN05216204_12735, A0A1I1T6V0)
  7-aminomethyl-7-carbaguanine + guanosine(34) in tRNA = 7-aminomethyl-7-carbaguanosine(34) in tRNA + guanine [RHEA:24104]
Member: S-adenosylmethionine:tRNA ribosyltransferase-isomerase (EC 2.4.99.17). Genes: queA (SAMN05216204_12736, A0A1I1T6Z5)
  7-aminomethyl-7-carbaguanosine(34) in tRNA + S-adenosyl-L-methionine = epoxyqueuosine(34) in tRNA + adenine + L-methionine + 2 H(+) [RHEA:32155]
Member: epoxyqueuosine reductase (EC 1.17.99.6). Genes: queG (SAMN05216204_13715, A0A1I1V1K2)
  epoxyqueuosine(34) in tRNA + AH2 = queuosine(34) in tRNA + A + H2O [RHEA:32159]
